A KEGG organism pathway
Organism: Chlorobium phaeobacteroides BS1 (Prokaryotes > Bacteria > Chlorobiota > Chlorobium)
The steps and any description are KEGG's general ones. This genome's genes are matched to them by orthology.

Genes:
  Cphamn1_2035: RNA polymerase, sigma 70 subunit, RpoD family [K03086]
  Cphamn1_1440: RNA polymerase, sigma 54 subunit, RpoN [K03092]

The pathway described above: Flagellar assembly - Chlorobium phaeobacteroides BS1
KEGG pathway cpb02040
Class: Cellular Processes > Cell motility
